# Photosynthesis > photophosphorylation > photosystem II > PS-II complex > oxygen-evolving center (OEC) extrinsic components > component OEC16/PsbQ

Organism: Brachypodium distachyon
Source: MapMan bin assignment (PLAZA 5.0)

Genes assigned to this bin (1):
- LOC100831619 (beta-amylase)

Identifier: 1.1.1.2.2.3
Parent bin: Photosynthesis > photophosphorylation > photosystem II > PS-II complex > oxygen-evolving center (OEC) extrinsic components
